A KEGG organism pathway
Organism: Cyanistes caeruleus (blue tit) (Eukaryotes > Animals > Birds > Passeriformes)
Projected from a reference pathway through KEGG orthologs, so not all of it need apply to this organism.

Reaction sequence 1:
(1) sn-Glycerol 3-phosphate => 1-Acyl-sn-glycerol 3-phosphate. sn-Glycerol 3-phosphate + Acyl-CoA <=> 1-Acyl-sn-glycerol 3-phosphate + CoA (R00851, EC 2.3.1.15). Catalysed by glycerol-3-phosphate O-acyltransferase 1/2: GPAM (111931316), GPAT2 (111938898); glycerol-3-phosphate O-acyltransferase 3/4: 111928865, 111928866, GPAT4 (111938860).
(2) 1-Acyl-sn-glycerol 3-phosphate => Phosphatidate. Phosphatidate + CoA <=> 1-Acyl-sn-glycerol 3-phosphate + Acyl-CoA (R02241, EC 2.3.1.51). Catalysed by lysophosphatidate acyltransferase: AGPAT2 (111936866), 111937618, AGPAT1 (111940052), AGPAT1 (111945090); lysocardiolipin and lysophospholipid acyltransferase: LCLAT1 (111926297); lysophospholipid acyltransferase 1/2: MBOAT2 (111926048), MBOAT1 (111923923); lysophosphatidic acid acyltransferase / lysophosphatidylinositol acyltransferase: AGPAT3 (111927254), AGPAT4 (111926949); lysophosphatidiate acyltransferase: AGPAT5 (111926035).
(3) Phosphatidate => 1,2-Diacyl-sn-glycerol. Phosphatidate + H2O <=> 1,2-Diacyl-sn-glycerol + Orthophosphate (R02239, EC 3.1.3.4). Catalysed by phospholipid phosphatase: PLPP3 (111932890), PLPP1 (111941443), PLPP2 (111940297); phosphatidate phosphatase LPIN: LPIN2 (111923997), LPIN1 (111925964), LPIN3 (111938258); diacylglycerol diphosphate phosphatase / phosphatidate phosphatase: PLPP4 (111931370), PLPP5 (111938855).
(4) 1,2-Diacyl-sn-glycerol => Triacylglycerol. Triacylglycerol + CoA <=> 1,2-Diacyl-sn-glycerol + Acyl-CoA (R02251, EC 2.3.1.20). Catalysed by diacylglycerol O-acyltransferase 2: 111928595, DGAT2 (111941011).

Reaction sequence 2:
(1) Triacylglycerol => 1,2-Diacyl-sn-glycerol. Triacylglycerol + H2O <=> 1,2-Diacyl-sn-glycerol + Fatty acid (R02250, EC 3.1.1.3). Catalysed by bile salt-stimulated lipase: 111937025, 111936863, 111945694; pancreatic triacylglycerol lipase: PNLIP (111931345); pancreatic lipase-related protein 2: 111930961; pancreatic lipase-related protein 3: 111931343; patatin-like phospholipase domain-containing protein 2: PNPLA2 (111930735), 111923366; hepatic triacylglycerol lipase: LIPC (111934170); endothelial lipase: LIPG (111940985).
(2) 1,2-Diacyl-sn-glycerol => 1-Acylglycerol. 1,2-Diacyl-sn-glycerol + H2O <=> 1-Acylglycerol + Fatty acid (R02687, EC 3.1.1.3). Catalysed by bile salt-stimulated lipase: 111937025, 111936863, 111945694; pancreatic triacylglycerol lipase: PNLIP; pancreatic lipase-related protein 2: 111930961; pancreatic lipase-related protein 3: 111931343; patatin-like phospholipase domain-containing protein 2: PNPLA2, 111923366; hepatic triacylglycerol lipase: LIPC; endothelial lipase: LIPG.
(3) 1-Acylglycerol => Glycerol. 1-Acylglycerol + H2O <=> Glycerol + Fatty acid (R01351, EC 3.1.1.23). Catalysed by acylglycerol lipase: MGLL (111935076).

Further reactions:
Glycerol => sn-Glycerol 3-phosphate. ATP + Glycerol <=> ADP + sn-Glycerol 3-phosphate (R00847, EC 2.7.1.30). Catalysed by glycerol kinase: GK (111922920).
1-Acylglycerol => 1-Acyl-sn-glycerol 3-phosphate. ATP + 1-Acylglycerol <=> ADP + 1-Acyl-sn-glycerol 3-phosphate (R02757, EC 2.7.1.94). Catalysed by acylglycerol kinase: AGK (111936770).
1-Acylglycerol => 1,2-Diacyl-sn-glycerol. Acyl-CoA + 1-Acylglycerol <=> CoA + 1,2-Diacyl-sn-glycerol (R03755, EC 2.3.1.22). Catalysed by 2-acylglycerol O-acyltransferase 2: MOGAT2 (111941001); 2-acylglycerol O-acyltransferase 1: MOGAT1 (111933560).
1,2-Diacyl-sn-glycerol => Phosphatidate. ATP + 1,2-Diacyl-sn-glycerol <=> ADP + Phosphatidate (R02240, EC 2.7.1.107). Catalysed by diacylglycerol kinase (ATP): DGKB (111924273), 111929289, DGKZ (111930183), DGKH (111934754), 111933739, DGKD (111933667), DGKI (111936691), DGKQ (111941225), DGKE (111937387).
Digalactosyl-diacylglycerol => 1,2-Diacyl-3-beta-D-galactosyl-sn-glycerol. Digalactosyl-diacylglycerol + H2O <=> 1,2-Diacyl-3-beta-D-galactosyl-sn-glycerol + D-Galactose (R04470, EC 3.2.1.22). Catalysed by alpha-galactosidase: GLA (111929403).
Triacylglycerol => Fatty acid + 1,2-Diacyl-sn-glycerol. Glycerol + Fatty acid <=> Triacylglycerol (R01350, EC 3.1.1.34). Catalysed by lipoprotein lipase: LPL (111941733).
1-Acylglycerol => 1,2-Diacyl-sn-glycerol. 2,3-Dehydroacyl-CoA + 1-Acylglycerol <=> CoA + 1,2-Diacyl-sn-glycerol (R03756, EC 2.3.1.22). Catalysed by 2-acylglycerol O-acyltransferase 2: MOGAT2; 2-acylglycerol O-acyltransferase 1: MOGAT1.
Glycerone => Glycerone phosphate. ATP + Glycerone <=> ADP + Glycerone phosphate (R01011, EC 2.7.1.29). Catalysed by triose/dihydroxyacetone kinase / FAD-AMP lyase (cyclizing): TKFC (111930602).
Glycerol <=> D-Glyceraldehyde. Glycerol + NAD+ <=> D-Glyceraldehyde + NADH + H+ (R01036, EC 1.1.1.21). Catalysed by aldehyde reductase: 111928118, 111928140, 111928150, 111928163.
D-Glyceraldehyde <=> D-Glycerate. D-Glyceraldehyde + NAD+ + H2O <=> D-Glycerate + NADH + H+ (R01752, EC 1.2.1.3). Catalysed by aldehyde dehydrogenase (NAD+): ALDH2 (111936423), 111937815, 111937817; aldehyde dehydrogenase family 9 member A1: ALDH9A1 (111932630); aldehyde dehydrogenase family 7 member A1: ALDH7A1 (111941214).
D-Glycerate => 2-Phospho-D-glycerate. D-Glycerate + ATP <=> 2-Phospho-D-glycerate + ADP (R08572, EC 2.7.1.165). Catalysed by glycerate 2-kinase: GLYCTK (111935153).
Glycerol <=> D-Glyceraldehyde. Glycerol + NADP+ <=> D-Glyceraldehyde + NADPH + H+ (R01041, EC 1.1.1.2, 1.1.1.21). Catalysed by alcohol dehydrogenase (NADP+): AKR1A1 (111933109); aldehyde reductase: 111928118, 111928140, 111928150, 111928163.

The pathway described above: Glycerolipid metabolism - Cyanistes caeruleus (blue tit)
KEGG pathway ccae00561
Class: Metabolism > Lipid metabolism

Modules complete in this genome:
Acylglycerol degradation (M00098)
Triacylglycerol biosynthesis (M00089)
